MapMan bin: Protein modification > glycosylation > N-linked glycosylation > oligosaccharyl transferase (OST) complex
Species: Oryza sativa ssp. indica
Database: MapMan bin assignment (PLAZA 5.0)
Identifier: 18.1.1.5
Parent bin: Protein modification > glycosylation > N-linked glycosylation
Child terms with annotated genes: Protein modification > glycosylation > N-linked glycosylation > oligosaccharyl transferase (OST) complex > component OST1 (2); Protein modification > glycosylation > N-linked glycosylation > oligosaccharyl transferase (OST) complex > component OST2 (1); Protein modification > glycosylation > N-linked glycosylation > oligosaccharyl transferase (OST) complex > component OST3/6 (1); Protein modification > glycosylation > N-linked glycosylation > oligosaccharyl transferase (OST) complex > component OST4 (1); Protein modification > glycosylation > N-linked glycosylation > oligosaccharyl transferase (OST) complex > component DGL1 (1); Protein modification > glycosylation > N-linked glycosylation > oligosaccharyl transferase (OST) complex > component HAP6 (1); Protein modification > glycosylation > N-linked glycosylation > oligosaccharyl transferase (OST) complex > component STT3 (2)

Protein modification > glycosylation > N-linked glycosylation > oligosaccharyl transferase (OST) complex > component OST1 (2):
- OsR498G0409550300.01
- OsR498G0510392500.01

Protein modification > glycosylation > N-linked glycosylation > oligosaccharyl transferase (OST) complex > component OST2 (1):
OsR498G0408461900.01

Protein modification > glycosylation > N-linked glycosylation > oligosaccharyl transferase (OST) complex > component OST3/6 (1):
OsR498G0306391400.01

Protein modification > glycosylation > N-linked glycosylation > oligosaccharyl transferase (OST) complex > component OST4 (1):
- OsR498G0306091400.01

Protein modification > glycosylation > N-linked glycosylation > oligosaccharyl transferase (OST) complex > component DGL1 (1):
OsR498G0713734100.01

Protein modification > glycosylation > N-linked glycosylation > oligosaccharyl transferase (OST) complex > component HAP6 (1):
- OsR498G0102555700.01

Protein modification > glycosylation > N-linked glycosylation > oligosaccharyl transferase (OST) complex > component STT3 (2):
OsR498G0409484000.01, OsR498G0511196600.01
